7,8-dihydroneopterin triphosphate biosynthesis in Streptococcus downei MFe28

Class: Cofactor biosynthesis. Proteins placed by automatic annotation (unreviewed entries).

Sub-pathway: 7,8-dihydroneopterin triphosphate from GTP
Step 1 of 1: GTP cyclohydrolase I (EC 3.5.4.16). Genes: folE (NCTC11391_01399, A0A380JEA0)
  GTP + H2O = 7,8-dihydroneopterin 3'-triphosphate + formate + H(+) [RHEA:17473]
